Erythritol degradation in Fuscibacter oryzae

Class: Carbohydrate metabolism. Proteins placed by automatic annotation (unreviewed entries).

Member: L-erythrulose-1-phosphate isomerase (EC 5.3.1.33). Genes: JI744_08515 (A0A8J7MQC8), tpiA (JI744_13950, A0A8J7MRY3)
  L-erythrulose 1-phosphate = D-erythrulose 4-phosphate [RHEA:49588]
